# Jcr4S13769.10 targets (part 1 of 3)

Organism: Jatropha curcas
Source: PlantRegMap
Method: promoter scan with the factor's binding motif, no further support

Genes with the motif in their promoter (4879):
Jcr4S25637.10, Jcr4S13807.20, Jcr4S00012.210, Jcr4S09929.10, Jcr4S00378.100, Jcr4S07942.10, Jcr4S01391.20, Jcr4S06291.20, Jcr4S16739.30, Jcr4S19519.20, Jcr4S10104.10, Jcr4S16809.20, Jcr4S18529.10, Jcr4S03470.30, Jcr4S11347.20, Jcr4S05471.20, Jcr4U33487.10, Jcr4U31396.20, Jcr4S08207.30, Jcr4S20341.30, Jcr4S28176.20, Jcr4S06491.20, Jcr4S16222.10, Jcr4S01642.10, Jcr4U32498.10,
Jcr4S14776.10, Jcr4S21168.40, Jcr4S05579.30, Jcr4S01563.30, Jcr4S13029.20, Jcr4U29062.10, Jcr4S16163.10, Jcr4S10441.10, Jcr4S04764.10, Jcr4S07282.30, Jcr4U30605.10, Jcr4S07308.30, Jcr4S01660.20, Jcr4S00164.20, Jcr4S04707.20, Jcr4S21497.10, Jcr4S16653.20, Jcr4U28978.30, Jcr4S03288.30, Jcr4S01308.10, Jcr4S26903.10, Jcr4S00901.50, Jcr4S00575.50, Jcr4S03252.10, Jcr4S02395.10,
Jcr4S12974.10, Jcr4S01654.50, Jcr4S01938.20, Jcr4S24498.10, Jcr4S13375.20, Jcr4S03452.40, Jcr4S00262.80, Jcr4S00304.20, Jcr4S16556.10, Jcr4S07375.20, Jcr4S01077.20, Jcr4U31858.10, Jcr4S01725.40, Jcr4S04757.20, Jcr4U28951.20, Jcr4U28941.40, Jcr4S11545.30, Jcr4S21405.30, Jcr4S16426.30, Jcr4S02786.50, Jcr4S08273.30, Jcr4S00525.20, Jcr4S25852.10, Jcr4S08699.20, Jcr4S26686.20,
Jcr4S28533.10, Jcr4S00031.30, Jcr4S08218.20, Jcr4U31181.20, Jcr4S12766.10, Jcr4S14051.10, Jcr4S11233.30, Jcr4S15807.40, Jcr4U33492.10, Jcr4S09806.40, Jcr4S04839.10, Jcr4S00259.120, Jcr4S00397.50, Jcr4S10529.40, Jcr4S01426.60, Jcr4S00046.110, Jcr4S00897.20, Jcr4S11203.20, Jcr4S25865.20, Jcr4S00904.50, Jcr4S02392.10, Jcr4S01280.10, Jcr4S07204.30, Jcr4S03989.30, Jcr4S19814.20,
Jcr4S03058.60, Jcr4S07981.40, Jcr4S16611.10, Jcr4S03864.10, Jcr4S16746.10, Jcr4U31185.30, Jcr4S01215.10, Jcr4S00402.60, Jcr4S13051.10, Jcr4S11115.10, Jcr4S00409.150, Jcr4S02275.40, Jcr4S16959.20, Jcr4S03416.30, Jcr4S04362.40, Jcr4S03646.30, Jcr4S05591.20, Jcr4S03957.40, Jcr4S03628.10, Jcr4S00918.40, Jcr4S00049.100, Jcr4S15996.10, Jcr4S07412.20, Jcr4U33557.10, Jcr4S18651.10,
Jcr4S13761.50, Jcr4S13810.20, Jcr4S01495.10, Jcr4S05643.30, Jcr4S17628.10, Jcr4S09831.30, Jcr4U36389.10, Jcr4S09224.10, Jcr4S13902.10, Jcr4S05902.30, Jcr4S16560.70, Jcr4S00939.10, Jcr4S02652.100, Jcr4U35391.10, Jcr4S00190.130, Jcr4S11091.30, Jcr4S06593.10, Jcr4S01546.40, Jcr4S10188.50, Jcr4S16472.10, Jcr4U35337.10, Jcr4S15928.20, Jcr4S03867.20, Jcr4S00914.40, Jcr4S09855.10,
Jcr4S21000.20, Jcr4S02744.40, Jcr4S12738.20, Jcr4S09181.10, Jcr4S01221.40, Jcr4U29459.10, Jcr4U39087.10, Jcr4S01774.60, Jcr4S11917.20, Jcr4S19713.20, Jcr4S06790.50, Jcr4S25920.10, Jcr4S25603.20, Jcr4U29038.10, Jcr4S04733.30, Jcr4S03869.20, Jcr4S00730.80, Jcr4S26913.20, Jcr4S02652.70, Jcr4S00424.90, Jcr4U29709.10, Jcr4S26381.20, Jcr4S00811.40, Jcr4S16414.10, Jcr4S00135.150,
Jcr4S27028.20, Jcr4S00243.90, Jcr4S21330.30, Jcr4U30006.20, Jcr4S00734.10, Jcr4S28232.10, Jcr4S01328.20, Jcr4S01272.50, Jcr4S18336.20, Jcr4U29550.10, Jcr4S04629.40, Jcr4S04230.60, Jcr4U32184.20, Jcr4S08032.10, Jcr4S01291.80, Jcr4S04674.40, Jcr4S01382.30, Jcr4U29822.20, Jcr4S13182.20, Jcr4S00456.10, Jcr4S09352.90, Jcr4S21382.20, Jcr4S08183.50, Jcr4S00075.130, Jcr4S10975.20,
Jcr4U30916.10, Jcr4S00616.110, Jcr4S11565.10, Jcr4S00615.100, Jcr4S02898.80, Jcr4S12978.20, Jcr4S00655.80, Jcr4S21352.20, Jcr4S07751.10, Jcr4S06082.20, Jcr4S09110.10, Jcr4S26568.30, Jcr4S27776.10, Jcr4U30532.20, Jcr4S10927.30, Jcr4U31036.20, Jcr4S01944.90, Jcr4S13245.20, Jcr4S00737.80, Jcr4U28881.20, Jcr4S10963.70, Jcr4S00161.120, Jcr4S27393.10, Jcr4S06486.10, Jcr4S05522.10,
Jcr4S13749.10, Jcr4S13004.10, Jcr4S21535.40, Jcr4S04783.20, Jcr4U29443.20, Jcr4U31334.10, Jcr4S02848.30, Jcr4S00898.60, Jcr4S00449.20, Jcr4S23214.10, Jcr4S01796.50, Jcr4S03094.40, Jcr4S26797.10, Jcr4S25986.10, Jcr4S25192.10, Jcr4S07271.10, Jcr4S05605.20, Jcr4U34299.10, Jcr4S00200.80, Jcr4S21515.10, Jcr4S00709.20, Jcr4S02371.20, Jcr4S16897.10, Jcr4S26127.10, Jcr4U35194.10,
Jcr4S00578.30, Jcr4U29918.10, Jcr4S01707.10, Jcr4S06736.10, Jcr4S01480.30, Jcr4S09857.50, Jcr4S05612.30, Jcr4S03183.40, Jcr4S08336.30, Jcr4S08875.10, Jcr4U31689.10, Jcr4S01483.20, Jcr4U28999.20, Jcr4S02539.80, Jcr4S00651.40, Jcr4S19466.10, Jcr4S05503.10, Jcr4U29195.20, Jcr4S02938.30, Jcr4S01922.10, Jcr4S08634.10, Jcr4S02187.20, Jcr4S01183.60, Jcr4S01213.10, Jcr4S10516.10,
Jcr4S04408.70, Jcr4S09544.20, Jcr4S27908.10, Jcr4S06658.30, Jcr4S23958.10, Jcr4S00159.60, Jcr4S11719.30, Jcr4S08093.10, Jcr4S02521.40, Jcr4U34361.10, Jcr4S01610.10, Jcr4U33364.10, Jcr4S13850.30, Jcr4S01225.50, Jcr4S20885.30, Jcr4S11570.10, Jcr4S00685.80, Jcr4S04323.10, Jcr4S26674.10, Jcr4S14420.30, Jcr4S05130.40, Jcr4S00604.20, Jcr4S01414.60, Jcr4S20263.20, Jcr4S20093.10,
Jcr4S06872.10, Jcr4S02597.40, Jcr4S02542.20, Jcr4S11147.20, Jcr4S13647.50, Jcr4S02859.10, Jcr4S16081.20, Jcr4S00381.60, Jcr4S09162.40, Jcr4S07052.10, Jcr4S16547.10, Jcr4S13683.10, Jcr4S08390.10, Jcr4U31048.10, Jcr4S00563.10, Jcr4S12558.10, Jcr4S00273.140, Jcr4S12318.10, Jcr4S05616.10, Jcr4S00008.80, Jcr4S19304.10, Jcr4U32951.10, Jcr4S11597.30, Jcr4S03398.20, Jcr4U31135.10,
Jcr4U34854.10, Jcr4S04462.40, Jcr4S08969.20, Jcr4S28535.10, Jcr4S15735.10, Jcr4S16368.10, Jcr4S00976.20, Jcr4U32484.10, Jcr4S08753.10, Jcr4S02838.50, Jcr4S03971.10, Jcr4S03996.20, Jcr4S13888.30, Jcr4U29306.10, Jcr4S09490.40, Jcr4S02193.10, Jcr4S00852.30, Jcr4S05663.30, Jcr4S14610.10, Jcr4S01676.50, Jcr4U31005.50, Jcr4S00867.50, Jcr4S00866.70, Jcr4S02377.40, Jcr4S04209.20,
Jcr4S26628.10, Jcr4S23933.10, Jcr4S04643.20, Jcr4S03520.30, Jcr4U34936.10, Jcr4S03190.40, Jcr4S02822.20, Jcr4S06164.20, Jcr4S08281.10, Jcr4S08781.20, Jcr4S05082.10, Jcr4S05976.70, Jcr4S24612.10, Jcr4U30653.10, Jcr4S02869.70, Jcr4U33693.10, Jcr4S00809.70, Jcr4S11591.40, Jcr4S10963.60, Jcr4S15180.10, Jcr4S06146.50, Jcr4U33006.10, Jcr4S15889.20, Jcr4S04303.20, Jcr4S00776.110,
Jcr4S00030.130, Jcr4S24208.20, Jcr4S21508.20, Jcr4S09737.30, Jcr4S09802.20, Jcr4S01310.70, Jcr4S14805.10, Jcr4S04408.60, Jcr4S24909.20, Jcr4S09191.10, Jcr4S00872.20, Jcr4S03388.70, Jcr4S24891.10, Jcr4S00418.50, Jcr4S03478.30, Jcr4S00150.190, Jcr4S02098.10, Jcr4S02866.40, Jcr4S03235.50, Jcr4S00004.140, Jcr4U30589.10, Jcr4S08037.20, Jcr4S16560.50, Jcr4S08728.10, Jcr4S00037.50,
Jcr4U35051.10, Jcr4S03508.10, Jcr4S15928.10, Jcr4S07973.10, Jcr4S05767.10, Jcr4S00408.10, Jcr4S24459.10, Jcr4S02840.40, Jcr4S07082.20, Jcr4S03504.40, Jcr4S00453.30, Jcr4S13516.30, Jcr4S20654.30, Jcr4U31362.10, Jcr4S28398.20, Jcr4S01329.30, Jcr4S07630.10, Jcr4S02966.10, Jcr4S25791.20, Jcr4S06574.10, Jcr4S11491.20, Jcr4S03847.80, Jcr4S19834.10, Jcr4S01127.50, Jcr4S07226.20,
Jcr4U31003.10, Jcr4S02665.10, Jcr4U34595.10, Jcr4S24671.10, Jcr4U28960.30, Jcr4S02645.30, Jcr4S02545.10, Jcr4S02615.20, Jcr4S02959.10, Jcr4S04737.10, Jcr4S02017.50, Jcr4S01008.90, Jcr4S21609.20, Jcr4S00800.20, Jcr4S12723.10, Jcr4S01346.30, Jcr4S15979.10, Jcr4S01846.60, Jcr4S06983.30, Jcr4S00613.10, Jcr4S13778.20, Jcr4S03822.20, Jcr4S04354.20, Jcr4S24164.10, Jcr4S00072.50,
Jcr4S04910.10, Jcr4S01151.60, Jcr4S14427.10, Jcr4S11009.10, Jcr4S00253.20, Jcr4S12820.10, Jcr4U32762.10, Jcr4S05513.10, Jcr4S03036.10, Jcr4U31530.10, Jcr4S10926.30, Jcr4S26958.20, Jcr4S03823.10, Jcr4S00024.130, Jcr4S01070.20, Jcr4S26802.20, Jcr4S22430.10, Jcr4S01745.30, Jcr4S09259.10, Jcr4S20187.10, Jcr4S16768.10, Jcr4S01278.30, Jcr4S06831.10, Jcr4S02291.40, Jcr4S06090.30,
Jcr4S27075.30, Jcr4S04732.50, Jcr4S00080.10, Jcr4U31847.10, Jcr4S15065.10, Jcr4S05331.10, Jcr4S04533.20, Jcr4S20804.20, Jcr4S06028.10, Jcr4S02840.10, Jcr4S05139.30, Jcr4S04920.10, Jcr4S06841.10, Jcr4S22017.10, Jcr4U29196.20, Jcr4U35659.10, Jcr4S08690.10, Jcr4S01880.80, Jcr4S05066.10, Jcr4S09168.30, Jcr4S04090.10, Jcr4S03046.30, Jcr4U38313.10, Jcr4S20825.30, Jcr4S00596.10,
Jcr4S14101.10, Jcr4S28444.10, Jcr4S02365.10, Jcr4S20926.20, Jcr4U35115.10, Jcr4S09979.10, Jcr4S18402.10, Jcr4S25003.20, Jcr4S18951.10, Jcr4U32676.10, Jcr4S04209.10, Jcr4S01702.40, Jcr4S07926.10, Jcr4S28459.30, Jcr4S11542.20, Jcr4S03995.30, Jcr4S08625.10, Jcr4S00770.10, Jcr4S06440.10, Jcr4S01543.10, Jcr4S01808.40, Jcr4S11529.20, Jcr4S12197.10, Jcr4S13063.30, Jcr4S06141.40,
Jcr4U37750.10, Jcr4S08199.20, Jcr4S05457.20, Jcr4S06351.30, Jcr4S00377.60, Jcr4S02230.10, Jcr4S04186.30, Jcr4U34850.10, Jcr4S01038.60, Jcr4S15441.10, Jcr4S01273.50, Jcr4S05308.50, Jcr4U34867.10, Jcr4S00153.70, Jcr4S03521.10, Jcr4S02463.20, Jcr4S05937.30, Jcr4S10995.20, Jcr4S00844.30, Jcr4S08258.10, Jcr4S00241.130, Jcr4S28018.20, Jcr4S00472.90, Jcr4U28949.20, Jcr4S26781.10,
Jcr4U34373.10, Jcr4S09366.10, Jcr4S15585.10, Jcr4S01202.80, Jcr4S06060.20, Jcr4U29923.10, Jcr4S11591.50, Jcr4S13312.20, Jcr4S13283.10, Jcr4S05343.20, Jcr4S04785.20, Jcr4S00025.90, Jcr4S00542.100, Jcr4S01621.90, Jcr4S20157.10, Jcr4S00012.50, Jcr4S16080.20, Jcr4S06242.10, Jcr4S08062.40, Jcr4S05407.40, Jcr4U38991.10, Jcr4S04312.10, Jcr4S02485.10, Jcr4S27862.40, Jcr4S06348.50,
Jcr4S07485.30, Jcr4S00953.30, Jcr4U30318.30, Jcr4S14691.10, Jcr4S06045.20, Jcr4S01429.30, Jcr4S00126.10, Jcr4S13323.40, Jcr4S21292.20, Jcr4S14856.20, Jcr4S09376.20, Jcr4S25463.10, Jcr4S00002.170, Jcr4S01415.10, Jcr4S00118.80, Jcr4S20292.20, Jcr4S03225.10, Jcr4S08357.30, Jcr4S07621.10, Jcr4S04771.40, Jcr4S01337.30, Jcr4S13775.30, Jcr4U30162.10, Jcr4U29030.10, Jcr4S01502.30,
Jcr4S28398.10, Jcr4S00011.110, Jcr4S27087.20, Jcr4S27591.10, Jcr4S09282.20, Jcr4S00014.60, Jcr4S01682.20, Jcr4S07331.60, Jcr4S27919.10, Jcr4U28892.20, Jcr4U28989.30, Jcr4S01974.20, Jcr4S16594.10, Jcr4S00014.40, Jcr4S04506.10, Jcr4S03327.20, Jcr4S02131.30, Jcr4S16481.50, Jcr4S01416.20, Jcr4S03199.10, Jcr4S11233.10, Jcr4S26950.10, Jcr4S05583.30, Jcr4U34317.10, Jcr4S00674.40,
Jcr4S02877.60, Jcr4S00464.40, Jcr4S28341.40, Jcr4S13209.20, Jcr4S01274.80, Jcr4S02539.10, Jcr4S02329.60, Jcr4S01164.60, Jcr4S13693.10, Jcr4S00031.160, Jcr4S00725.60, Jcr4S15951.20, Jcr4S05221.30, Jcr4S13767.10, Jcr4S14180.10, Jcr4S04757.10, Jcr4S01633.10, Jcr4U30521.10, Jcr4S04494.10, Jcr4S04379.10, Jcr4S00398.40, Jcr4S18198.10, Jcr4S26888.20, Jcr4S08715.10, Jcr4S01802.10,
Jcr4S02379.10, Jcr4S00882.50, Jcr4S12236.10, Jcr4S00788.80, Jcr4S28260.20, Jcr4S19703.20, Jcr4S26894.20, Jcr4S03841.30, Jcr4U33574.10, Jcr4S01475.60, Jcr4S01655.10, Jcr4S20518.10, Jcr4S07998.10, Jcr4S00326.80, Jcr4S02532.40, Jcr4S00591.150, Jcr4S10823.20, Jcr4S01704.20, Jcr4S00096.120, Jcr4S00051.120, Jcr4S08271.20, Jcr4S00284.100, Jcr4S25955.20, Jcr4S02287.20, Jcr4S00893.50,
Jcr4S11835.10, Jcr4S00184.150, Jcr4S26653.20, Jcr4S00704.60, Jcr4S01062.60, Jcr4S02290.60, Jcr4S21446.10, Jcr4S16838.10, Jcr4S21493.30, Jcr4S01448.30, Jcr4S15914.20, Jcr4S00591.90, Jcr4S15619.10, Jcr4S09296.10, Jcr4S19070.10, Jcr4S10178.20, Jcr4S01101.90, Jcr4S04983.10, Jcr4S00177.70, Jcr4S07015.30, Jcr4S02765.20, Jcr4S00579.50, Jcr4S00909.70, Jcr4S05066.50, Jcr4S11186.10,
Jcr4S08102.10, Jcr4S13719.50, Jcr4S03691.10, Jcr4U29371.10, Jcr4S11872.10, Jcr4U37489.10, Jcr4S00345.80, Jcr4U35820.20, Jcr4S04999.10, Jcr4S00059.170, Jcr4S00031.130, Jcr4U30996.10, Jcr4S00247.130, Jcr4S01116.30, Jcr4U30814.10, Jcr4S20530.20, Jcr4S28063.10, Jcr4S26663.10, Jcr4S15870.10, Jcr4S02210.10, Jcr4S01654.20, Jcr4S26082.20, Jcr4S00626.10, Jcr4S01666.50, Jcr4S28583.10,
Jcr4S07212.20, Jcr4S20847.20, Jcr4U30584.10, Jcr4U28880.20, Jcr4S08686.10, Jcr4S04027.80, Jcr4S01230.30, Jcr4S04236.20, Jcr4S02751.70, Jcr4S18805.10, Jcr4S18557.10, Jcr4S02750.20, Jcr4S06311.20, Jcr4S08799.20, Jcr4S24290.30, Jcr4S18226.20, Jcr4S13141.20, Jcr4S27373.20, Jcr4S11630.10, Jcr4S01218.40, Jcr4S02445.40, Jcr4S00514.130, Jcr4S10077.10, Jcr4S11551.10, Jcr4S19865.10,
Jcr4U33469.10, Jcr4S00256.20, Jcr4S04254.40, Jcr4S00716.10, Jcr4S01326.30, Jcr4U28881.40, Jcr4S00083.150, Jcr4S00449.60, Jcr4S20265.10, Jcr4S07172.20, Jcr4S14237.10, Jcr4S01527.40, Jcr4S00340.110, Jcr4S28097.10, Jcr4S04296.30, Jcr4S03337.10, Jcr4S00263.40, Jcr4U30192.10, Jcr4S16980.20, Jcr4S12501.10, Jcr4S06068.40, Jcr4S07994.20, Jcr4S14809.10, Jcr4S01116.80, Jcr4U29213.20,
Jcr4S09534.10, Jcr4S02799.10, Jcr4S01654.10, Jcr4S03483.20, Jcr4S13323.50, Jcr4S01322.70, Jcr4S00328.130, Jcr4U36467.10, Jcr4S01763.60, Jcr4S26828.10, Jcr4S11491.30, Jcr4S10549.10, Jcr4S25753.10, Jcr4S08604.30, Jcr4S02294.20, Jcr4S02279.10, Jcr4S23583.10, Jcr4S00982.90, Jcr4S01509.20, Jcr4S11904.10, Jcr4S01251.80, Jcr4S11311.10, Jcr4S01180.60, Jcr4U29883.50, Jcr4S03470.40,
Jcr4S09539.30, Jcr4S00076.10, Jcr4S16027.30, Jcr4S00159.30, Jcr4S20286.30, Jcr4S06770.20, Jcr4S20737.60, Jcr4S12791.10, Jcr4S15588.10, Jcr4S04854.10, Jcr4S03044.20, Jcr4S08128.20, Jcr4S10509.10, Jcr4S24812.10, Jcr4S04944.20, Jcr4U29020.10, Jcr4U34295.10, Jcr4S26802.10, Jcr4S00232.120, Jcr4S03180.10, Jcr4S00458.70, Jcr4S17541.10, Jcr4U31046.10, Jcr4S04836.20, Jcr4S04232.20,
Jcr4S01026.30, Jcr4U28875.20, Jcr4S01004.40, Jcr4S05160.30, Jcr4S03058.30, Jcr4S15213.20, Jcr4S02641.10, Jcr4S07823.10, Jcr4S05567.10, Jcr4S04922.20, Jcr4U32373.10, Jcr4S04415.30, Jcr4S20775.40, Jcr4S01908.10, Jcr4S00110.100, Jcr4S17005.10, Jcr4S05574.10, Jcr4S01112.40, Jcr4S03140.50, Jcr4S02483.10, Jcr4S00004.230, Jcr4S08454.50, Jcr4S04896.20, Jcr4S28077.10, Jcr4S16776.10,
Jcr4S00215.50, Jcr4S16291.10, Jcr4S00769.80, Jcr4S00682.40, Jcr4S01990.30, Jcr4S26136.30, Jcr4S08141.10, Jcr4S20525.10, Jcr4S12639.10, Jcr4S03478.10, Jcr4S00415.40, Jcr4S02131.20, Jcr4S01850.20, Jcr4S06475.10, Jcr4S03045.10, Jcr4S02761.30, Jcr4S11117.10, Jcr4S03804.20, Jcr4S09717.20, Jcr4S06103.20, Jcr4S28526.30, Jcr4S24243.10, Jcr4S04437.20, Jcr4S27925.20, Jcr4S01769.10,
Jcr4S26946.20, Jcr4S00158.270, Jcr4S09577.20, Jcr4S10586.20, Jcr4S02818.10, Jcr4S17593.10, Jcr4S02117.40, Jcr4S00992.20, Jcr4S00121.60, Jcr4S20875.10, Jcr4S11280.10, Jcr4S01845.40, Jcr4U29041.20, Jcr4U29080.10, Jcr4U28830.10, Jcr4S00797.10, Jcr4S09101.10, Jcr4S07561.20, Jcr4S03932.40, Jcr4S15040.10, Jcr4S12378.10, Jcr4S00208.220, Jcr4S04804.50, Jcr4S10829.10, Jcr4S26468.10,
Jcr4S19371.10, Jcr4S26150.10, Jcr4S16231.10, Jcr4S08626.10, Jcr4S07999.10, Jcr4S04426.30, Jcr4S02083.20, Jcr4S11405.30, Jcr4S00670.30, Jcr4S00011.10, Jcr4S10886.20, Jcr4S28654.10, Jcr4S10499.10, Jcr4S08052.40, Jcr4U36143.10, Jcr4S10025.20, Jcr4S06965.10, Jcr4S16926.20, Jcr4S03536.10, Jcr4S00114.150, Jcr4S28102.10, Jcr4S02291.30, Jcr4U28893.10, Jcr4S04994.20, Jcr4S03363.20,
Jcr4U36492.10, Jcr4S02924.50, Jcr4S20042.10, Jcr4S04676.10, Jcr4S02144.10, Jcr4S03291.20, Jcr4S02338.60, Jcr4S09340.10, Jcr4S17864.10, Jcr4U37252.10, Jcr4S00346.30, Jcr4S01207.20, Jcr4S10674.40, Jcr4S06218.10, Jcr4S01759.20, Jcr4S00512.70, Jcr4U32245.10, Jcr4S04779.20, Jcr4S00206.20, Jcr4S05454.10, Jcr4U30544.10, Jcr4U33379.10, Jcr4S28367.20, Jcr4S06404.10, Jcr4S06784.40,
Jcr4U37855.10, Jcr4S00019.60, Jcr4S18231.10, Jcr4S16034.20, Jcr4U32913.10, Jcr4U33769.10, Jcr4U37579.10, Jcr4S09249.10, Jcr4U30658.10, Jcr4S05501.20, Jcr4S20566.10, Jcr4S15993.20, Jcr4S07134.10, Jcr4S00655.90, Jcr4S06866.20, Jcr4S05417.10, Jcr4S26685.10, Jcr4S17738.10, Jcr4U31564.10, Jcr4U35651.20, Jcr4S00745.120, Jcr4U30813.20, Jcr4S04583.10, Jcr4S00063.60, Jcr4S00858.70,
Jcr4S06595.20, Jcr4S05010.10, Jcr4S02168.20, Jcr4S09655.50, Jcr4S24557.10, Jcr4S02510.30, Jcr4S13554.10, Jcr4S16027.10, Jcr4U33603.10, Jcr4S00435.60, Jcr4S07278.50, Jcr4S00379.10, Jcr4S01570.20, Jcr4S00002.290, Jcr4S04674.10, Jcr4S08711.20, Jcr4S16099.20, Jcr4S00593.110, Jcr4S16994.30, Jcr4S00402.20, Jcr4S17024.10, Jcr4S02106.40, Jcr4S05089.10, Jcr4S04005.30, Jcr4U29031.30,
Jcr4S01237.100, Jcr4S08165.20, Jcr4S08284.50, Jcr4S09408.40, Jcr4S12864.20, Jcr4S08128.10, Jcr4S01774.50, Jcr4S00953.50, Jcr4S06101.40, Jcr4S02514.10, Jcr4S03670.30, Jcr4S17040.10, Jcr4S27921.10, Jcr4S20945.20, Jcr4S01780.20, Jcr4S11821.10, Jcr4U34348.10, Jcr4S04971.60, Jcr4S26617.20, Jcr4S00404.100, Jcr4S03051.60, Jcr4S12801.10, Jcr4S11573.20, Jcr4S04781.10, Jcr4S27610.10,
Jcr4S06784.30, Jcr4S26480.10, Jcr4S22592.10, Jcr4S01183.20, Jcr4S16892.20, Jcr4S13437.10, Jcr4S27537.10, Jcr4S14196.10, Jcr4S12597.10, Jcr4S09141.10, Jcr4S00128.120, Jcr4S05840.20, Jcr4S07823.20, Jcr4S00040.60, Jcr4S00253.10, Jcr4S06049.20, Jcr4U33468.10, Jcr4S08399.10, Jcr4S01392.20, Jcr4S04945.20, Jcr4S02411.50, Jcr4U28893.20, Jcr4S07956.10, Jcr4S20458.20, Jcr4S00782.30,
Jcr4S08370.10, Jcr4S16308.30, Jcr4S01977.30, Jcr4S28564.20, Jcr4S00008.420, Jcr4S01749.60, Jcr4S02763.20, Jcr4S02270.30, Jcr4S16302.20, Jcr4S00880.80, Jcr4U35119.10, Jcr4U30582.10, Jcr4S03546.60, Jcr4S00387.80, Jcr4S16328.10, Jcr4S06447.10, Jcr4S00304.70, Jcr4S00356.50, Jcr4S07083.10, Jcr4S01444.90, Jcr4U29613.10, Jcr4S09376.30, Jcr4S13202.20, Jcr4S10989.10, Jcr4S23381.10,
Jcr4S01532.40, Jcr4S13027.10, Jcr4S03722.10, Jcr4S01994.80, Jcr4S01014.80, Jcr4S23636.20, Jcr4S09651.10, Jcr4S00462.30, Jcr4S15102.20, Jcr4S06298.10, Jcr4S28452.20, Jcr4S04101.20, Jcr4S09911.10, Jcr4S00862.30, Jcr4S01168.40, Jcr4S05415.10, Jcr4S00194.20, Jcr4U31526.10, Jcr4S12927.10, Jcr4S05491.10, Jcr4S26415.10, Jcr4S03099.10, Jcr4S08218.30, Jcr4S20191.20, Jcr4S26498.10,
Jcr4S00933.10, Jcr4S03953.10, Jcr4S13189.50, Jcr4S04313.10, Jcr4S16247.30, Jcr4S01869.70, Jcr4S28245.10, Jcr4S00648.40, Jcr4S04641.10, Jcr4S06251.10, Jcr4S00232.30, Jcr4S03913.50, Jcr4S16832.10, Jcr4S19006.20, Jcr4S20280.10, Jcr4S00971.50, Jcr4S28564.30, Jcr4S17456.10, Jcr4S02890.40, Jcr4S00629.120, Jcr4S20895.10, Jcr4S20178.20, Jcr4S14013.20, Jcr4U31851.20, Jcr4S18677.10,
Jcr4S07034.30, Jcr4S07060.30, Jcr4S16177.30, Jcr4U35633.10, Jcr4S01034.20, Jcr4S06987.30, Jcr4S10244.10, Jcr4S02506.10, Jcr4S24459.20, Jcr4S23559.10, Jcr4S00709.10, Jcr4S19160.10, Jcr4S09414.10, Jcr4S03255.20, Jcr4S00326.40, Jcr4U28840.10, Jcr4S26953.10, Jcr4S00461.60, Jcr4S20807.10, Jcr4S00006.200, Jcr4S03762.60, Jcr4S15974.30, Jcr4S21567.30, Jcr4S20733.10, Jcr4S18671.20,
Jcr4S00256.50, Jcr4S03772.40, Jcr4S03620.40, Jcr4S04447.30, Jcr4S07854.50, Jcr4S03483.10, Jcr4U31212.10, Jcr4S20661.10, Jcr4S18701.10, Jcr4S01797.40, Jcr4S04366.10, Jcr4S00484.10, Jcr4S08205.10, Jcr4S03514.30, Jcr4S07645.20, Jcr4S04537.10, Jcr4S09225.20, Jcr4S00182.60, Jcr4S00345.70, Jcr4S03381.10, Jcr4S05831.10, Jcr4U34577.10, Jcr4S02261.60, Jcr4S03474.40, Jcr4S28578.10,
Jcr4S03467.40, Jcr4S02765.30, Jcr4S06841.20, Jcr4S06054.20, Jcr4U33392.10, Jcr4S00220.40, Jcr4S01474.140, Jcr4S28183.10, Jcr4S26914.10, Jcr4S02549.20, Jcr4S00002.130, Jcr4S01460.60, Jcr4S10678.10, Jcr4S21452.10, Jcr4U36679.10, Jcr4S03255.30, Jcr4S04971.20, Jcr4S24301.10, Jcr4S02454.50, Jcr4S06326.10, Jcr4S04127.10, Jcr4S02037.20, Jcr4S20978.10, Jcr4S20936.10, Jcr4S14267.20,
Jcr4S00337.20, Jcr4S00591.130, Jcr4S26169.20, Jcr4S03106.10, Jcr4S06992.10, Jcr4U29888.10, Jcr4S20305.40, Jcr4U31937.10, Jcr4S10011.10, Jcr4S10521.10, Jcr4U30004.10, Jcr4S16497.20, Jcr4S09631.20, Jcr4S11434.20, Jcr4S00352.100, Jcr4S11977.10, Jcr4S08193.30, Jcr4S25987.20, Jcr4S16063.40, Jcr4S00344.50, Jcr4S00447.60, Jcr4S21254.20, Jcr4S01763.50, Jcr4S00228.30, Jcr4S04091.30,
Jcr4S13570.10, Jcr4U33232.10, Jcr4S04434.20, Jcr4S23404.10, Jcr4S09658.10, Jcr4S00736.160, Jcr4S00608.90, Jcr4U29031.20, Jcr4S12865.20, Jcr4S17040.20, Jcr4U33225.10, Jcr4S00202.210, Jcr4S13876.10, Jcr4U30830.10, Jcr4S16994.20, Jcr4S12539.10, Jcr4S19485.10, Jcr4S00011.120, Jcr4S03430.20, Jcr4S05547.40, Jcr4S01276.170, Jcr4U28941.10, Jcr4S14768.10, Jcr4S00209.160, Jcr4U29880.20,
Jcr4S12374.10, Jcr4S03762.30, Jcr4S08374.60, Jcr4S07369.20, Jcr4S07006.20, Jcr4S03876.10, Jcr4S11034.20, Jcr4S01538.10, Jcr4S00707.80, Jcr4S00113.160, Jcr4S00059.150, Jcr4U31075.20, Jcr4S16726.30, Jcr4S02650.30, Jcr4S20667.10, Jcr4S20338.20, Jcr4S18751.10, Jcr4U31025.20, Jcr4U29744.10, Jcr4S27420.10, Jcr4S05289.40, Jcr4S04257.30, Jcr4S03190.20, Jcr4S27624.10, Jcr4S26364.10,
Jcr4S00258.50, Jcr4S00492.40, Jcr4U34590.10, Jcr4S20428.10, Jcr4S15883.40, Jcr4S19961.10, Jcr4S00655.100, Jcr4S03625.10, Jcr4S16249.10, Jcr4S02849.20, Jcr4S03039.30, Jcr4S00680.120, Jcr4S16743.10, Jcr4S03512.10, Jcr4S11046.30, Jcr4S11577.20, Jcr4S26335.10, Jcr4S04787.10, Jcr4S04879.30, Jcr4U34617.10, Jcr4S07267.40, Jcr4U38062.10, Jcr4S28636.10, Jcr4S20654.20, Jcr4U28853.20,
Jcr4S07170.30, Jcr4S05691.30, Jcr4S26589.30, Jcr4S01538.20, Jcr4S01003.40, Jcr4S02542.10, Jcr4S03043.60, Jcr4U30532.10, Jcr4S01664.10, Jcr4S17589.10, Jcr4S00385.130, Jcr4S27130.10, Jcr4S01221.60, Jcr4S02662.10, Jcr4S13581.30, Jcr4S05517.30, Jcr4U29350.10, Jcr4S00019.70, Jcr4S06893.20, Jcr4S01667.20, Jcr4U28884.10, Jcr4S08422.20, Jcr4S04660.10, Jcr4S02167.40, Jcr4S00725.30,
Jcr4U30683.10, Jcr4S25476.10, Jcr4S11149.20, Jcr4S03985.10, Jcr4S13530.10, Jcr4S20635.20, Jcr4S06088.10, Jcr4S13591.10, Jcr4S00513.70, Jcr4S01641.30, Jcr4S03288.60, Jcr4S21446.20, Jcr4S07220.20, Jcr4S08252.30, Jcr4S19423.10, Jcr4S15361.20, Jcr4S20415.20, Jcr4S00534.40, Jcr4S03385.60, Jcr4S00862.20, Jcr4S16560.60, Jcr4S20583.20, Jcr4S06901.20, Jcr4S00135.140, Jcr4S00103.10,
Jcr4S02918.20, Jcr4S26638.10, Jcr4S15863.10, Jcr4S19688.20, Jcr4S00177.110, Jcr4U31060.10, Jcr4S15401.10, Jcr4S17004.10, Jcr4S02827.10, Jcr4S28263.20, Jcr4S00028.20, Jcr4U33420.10, Jcr4S06328.10, Jcr4S01680.10, Jcr4U33530.10, Jcr4S00387.130, Jcr4S07545.10, Jcr4U31664.10, Jcr4S06784.50, Jcr4U30932.10, Jcr4S00967.30, Jcr4S13793.30, Jcr4S00401.110, Jcr4U29599.10, Jcr4S26053.20,
Jcr4S01423.30, Jcr4S10491.10, Jcr4S08343.30, Jcr4S00856.60, Jcr4S03575.10, Jcr4S00995.10, Jcr4S00408.90, Jcr4S04722.20, Jcr4S00055.30, Jcr4S00306.110, Jcr4S00075.150, Jcr4S01130.40, Jcr4U33552.10, Jcr4S00171.120, Jcr4S01114.20, Jcr4S03616.20, Jcr4S00154.30, Jcr4S05952.10, Jcr4S02655.50, Jcr4S13532.20, Jcr4S03164.30, Jcr4S14235.10, Jcr4S13029.30, Jcr4S24250.10, Jcr4S26134.10,
Jcr4S20278.10, Jcr4S01523.50, Jcr4S02859.30, Jcr4S07409.10, Jcr4S00367.90, Jcr4S00117.50, Jcr4S00096.70, Jcr4S00752.120, Jcr4S02190.70, Jcr4S09733.10, Jcr4S03892.50, Jcr4S09590.20, Jcr4U31241.10, Jcr4S00383.10, Jcr4S25861.10, Jcr4U31391.20, Jcr4S00098.70, Jcr4S00103.130, Jcr4S25334.10, Jcr4U30891.10, Jcr4S01416.50, Jcr4U30642.10, Jcr4S02081.60, Jcr4S03866.10, Jcr4S17047.10,
Jcr4S09239.10, Jcr4U28823.10, Jcr4U37556.10, Jcr4S08365.40, Jcr4S01235.50, Jcr4S17606.20, Jcr4S20636.10, Jcr4S19982.40, Jcr4S21263.20, Jcr4S24642.10, Jcr4S12873.20, Jcr4S01773.30, Jcr4S08331.30, Jcr4S01424.10, Jcr4S08329.20, Jcr4S00594.60, Jcr4U35357.10, Jcr4S17053.20, Jcr4S27917.20, Jcr4S18647.10, Jcr4S01162.90, Jcr4S17014.30, Jcr4S25951.20, Jcr4S08473.40, Jcr4S26316.10,
Jcr4S00603.10, Jcr4S04030.20, Jcr4S09279.30, Jcr4U28958.10, Jcr4S06321.40, Jcr4S00386.60, Jcr4S00207.10, Jcr4S06209.10, Jcr4S01220.30, Jcr4S04342.30, Jcr4S06329.10, Jcr4S05032.10, Jcr4S13335.10, Jcr4S10926.20, Jcr4S01422.50, Jcr4S21488.10, Jcr4S02319.30, Jcr4S04088.20, Jcr4S08126.50, Jcr4S16052.30, Jcr4S02245.50, Jcr4S16952.10, Jcr4S25708.10, Jcr4S05106.30, Jcr4S20749.20,
Jcr4S07169.20, Jcr4S09129.10, Jcr4S26164.10, Jcr4S00664.90, Jcr4S05254.10, Jcr4U30601.10, Jcr4S11497.30, Jcr4S07515.10, Jcr4S04991.40, Jcr4S07903.10, Jcr4S04680.20, Jcr4S09032.20, Jcr4S00737.90, Jcr4S28561.10, Jcr4S09905.30, Jcr4S00937.40, Jcr4S02122.30, Jcr4S21330.20, Jcr4S21396.30, Jcr4S13647.60, Jcr4S00168.10, Jcr4S24230.10, Jcr4S04213.20, Jcr4S22749.10, Jcr4U31880.10,
Jcr4S03640.10, Jcr4S21419.10, Jcr4S00685.50, Jcr4S02154.20, Jcr4U33415.10, Jcr4S03751.20, Jcr4S01338.30, Jcr4S04106.10, Jcr4S26668.10, Jcr4S02057.10, Jcr4S03094.30, Jcr4S08087.10, Jcr4S17880.10, Jcr4S19931.10, Jcr4S00059.160, Jcr4S08198.10, Jcr4S19367.10, Jcr4S17036.10, Jcr4S00247.110, Jcr4S02301.20, Jcr4S01433.40, Jcr4S28359.20, Jcr4S08207.20, Jcr4S01322.80, Jcr4U34386.10,
Jcr4S16011.10, Jcr4S08703.10, Jcr4S00491.60, Jcr4U34588.10, Jcr4S01797.20, Jcr4S00158.10, Jcr4S05433.40, Jcr4S20853.30, Jcr4S04240.30, Jcr4S00977.50, Jcr4U31772.10, Jcr4S03882.40, Jcr4S05591.30, Jcr4S25527.10, Jcr4S26812.20, Jcr4S21455.10, Jcr4U30916.20, Jcr4S05811.70, Jcr4S11255.10, Jcr4S07767.10, Jcr4S09535.10, Jcr4U35954.10, Jcr4S06012.10, Jcr4S26833.10, Jcr4S04656.20,
Jcr4S09864.60, Jcr4S18581.10, Jcr4S04830.30, Jcr4S27353.10, Jcr4S02617.30, Jcr4S09058.10, Jcr4S05466.10, Jcr4S13137.20, Jcr4S01527.10, Jcr4S01661.40, Jcr4S05439.20, Jcr4S13149.10, Jcr4S13194.40, Jcr4U29443.30, Jcr4S09399.20, Jcr4S00008.180, Jcr4S03805.10, Jcr4S25166.10, Jcr4S08483.10, Jcr4U30733.10, Jcr4S04450.40, Jcr4S08005.20, Jcr4S00177.120, Jcr4S16404.20, Jcr4S03748.100,
Jcr4S27030.10, Jcr4S11410.40, Jcr4S10263.10, Jcr4S03846.30, Jcr4S00603.30, Jcr4S17450.10, Jcr4S00090.90, Jcr4S02924.40, Jcr4S05036.40, Jcr4S02266.10, Jcr4S07967.10, Jcr4S05612.40, Jcr4U30696.10, Jcr4S20675.10, Jcr4S09373.30, Jcr4U33047.10, Jcr4S13145.10, Jcr4S07630.20, Jcr4S00080.110, Jcr4S22338.10, Jcr4U29424.10, Jcr4S11190.30, Jcr4S20522.20, Jcr4S09075.10, Jcr4S11591.30,
Jcr4S00118.60, Jcr4S02905.20, Jcr4S07903.20, Jcr4S00616.90, Jcr4S08108.20, Jcr4S00080.90, Jcr4S00529.40, Jcr4S02069.20, Jcr4S05353.20, Jcr4S00059.80, Jcr4S00893.40, Jcr4S10971.20, Jcr4S00940.30, Jcr4S00308.10, Jcr4S23724.10, Jcr4S03356.50, Jcr4S21129.10, Jcr4S13695.20, Jcr4S00071.90, Jcr4S07174.30, Jcr4U32159.10, Jcr4S26977.20, Jcr4S11001.10, Jcr4S11081.10, Jcr4S00710.10
